One subsystem of EMBL GEMs Legionella hackeliae ATCC 35250, a genome-scale metabolic model of Legionella hackeliae ATCC 35250: 4 reactions and 6 genes.
The model file names no subsystems; reactions are grouped by the subsystem or pathway that their identifiers have in BiGG, VMH, KEGG or MetaCyc, so a group may be only a fragment of its pathway.

reaction | equation | compartment | EC | gene rule | PMID
Glutaminase | L-Glutamine + H2O → L-Glutamate + Ammonium | periplasm | 6.3.5.5 | WP_045104858.1 | -
Glutamine synthetase | ATP + L-Glutamate + Ammonium → ADP + L-Glutamine + H+ + Phosphate | cytosol | 6.3.1.2 | WP_045105483.1 or WP_045106145.1 | -
Glutaminase | L-Glutamine + H2O → L-Glutamate + Ammonium | cytosol | 6.3.5.5 | WP_045105963.1 or WP_045106386.1 | -
Glutamate dehydrogenase  NAD | L-Glutamate + H2O + Nicotinamide adenine dinucleotide → 2-Oxoglutarate + H+ + Nicotinamide adenine dinucleotide - reduced + Ammonium | cytosol | 1.4.1.4 | WP_045105949.1 | -

Subsystem: Glutamate metabolism